L-homocysteine biosynthesis in Phnomibacter ginsenosidimutans

Class: Amino-acid biosynthesis. Proteins placed by automatic annotation (unreviewed entries).

Sub-pathway: L-homocysteine from S-adenosyl-L-homocysteine
Step 1 of 1: adenosylhomocysteinase (EC 3.13.2.1). Genes: ahcY (GLV81_07575, A0A6I6G8Z5)
  S-adenosyl-L-homocysteine + H2O = L-homocysteine + adenosine [RHEA:21708]
